GDP-alpha-D-mannose biosynthesis in Entomomonas moraniae

Class: Nucleotide-sugar biosynthesis. Proteins placed by automatic annotation (unreviewed entries).

Sub-pathway: GDP-alpha-D-mannose from alpha-D-mannose 1-phosphate (GTP route)
Step 1 of 1: mannose-1-phosphate guanylyltransferase (EC 2.7.7.13); mannose-6-phosphate isomerase (EC 5.3.1.8). Genes: DM558_08150 (A0A3Q9JJ71)
  alpha-D-mannose 1-phosphate + GTP + H(+) = GDP-alpha-D-mannose + diphosphate [RHEA:15229]
  D-mannose 6-phosphate = D-fructose 6-phosphate [RHEA:12356]
